Phenylalanine metabolism - Cytophaga hutchinsonii
KEGG pathway chu00360
Organism: Cytophaga hutchinsonii (Prokaryotes > Bacteria > Bacteroidota > Cytophaga)
Genes are placed on KEGG's reference pathway by orthology. The organism may not use every step.
Class: Metabolism > Amino acid metabolism

[Reactions]
* Phenylacetic acid => Phenylacetyl-CoA. ATP + Phenylacetic acid + CoA <=> AMP + Diphosphate + Phenylacetyl-CoA (R02539, EC 6.2.1.30). Catalysed by phenylacetate-CoA ligase: paaK (CHU_2125).
* Phenylacetyl-CoA => 2-(1,2-Epoxy-1,2-dihydrophenyl)acetyl-CoA. Phenylacetyl-CoA + Oxygen + NADPH + H+ <=> 2-(1,2-Epoxy-1,2-dihydrophenyl)acetyl-CoA + H2O + NADP+ (R09838, EC 1.14.13.149). Catalysed by ring-1,2-phenylacetyl-CoA epoxidase subunit PaaE: paaE (CHU_1564).
* (3S)-3-Hydroxyadipyl-CoA => 3-Oxoadipyl-CoA. (3S)-3-Hydroxyadipyl-CoA + NAD+ <=> 3-Oxoadipyl-CoA + NADH + H+ (R06941, EC 1.1.1.157). Catalysed by 3-hydroxybutyryl-CoA dehydrogenase: paaH (CHU_2019).
* Phenylpyruvate <=> L-Phenylalanine. L-Phenylalanine + 2-Oxoglutarate <=> Phenylpyruvate + L-Glutamate (R00694, EC 2.6.1.1, 2.6.1.9). Catalysed by aspartate aminotransferase: aspB (CHU_0784); histidinol-phosphate aminotransferase: hisC (CHU_1269).
* L-Phenylalanine => L-Tyrosine. Tetrahydrobiopterin + L-Phenylalanine + Oxygen <=> Dihydrobiopterin + L-Tyrosine + H2O (R01795, EC 1.14.16.1). Catalysed by phenylalanine-4-hydroxylase: phhA (CHU_3025).
